# Cellular respiration > oxidative phosphorylation > ATP synthase complex > peripheral MF1 subcomplex > subunit gamma

Organism: Glycine max
Source: MapMan bin assignment (PLAZA 5.0)

Genes assigned to this bin (2):
- LOC100790402 (ATP synthase subunit gamma, mitochondrial-like)
- LOC100813657 (ATP synthase subunit gamma, mitochondrial)

Identifier: 2.4.6.2.3
Parent bin: Cellular respiration > oxidative phosphorylation > ATP synthase complex > peripheral MF1 subcomplex
